Pathway: Phenylalanine, tyrosine and tryptophan biosynthesis - Leuconostoc gelidum JB7
KEGG pathway lge00400
Organism: Leuconostoc gelidum JB7 (Prokaryotes > Bacteria > Bacilli > Leuconostoc)
Projected from a reference pathway through KEGG orthologs, so not all of it need apply to this organism.
Class: Metabolism > Amino acid metabolism

Shikimate pathway, phosphoenolpyruvate + erythrose-4P => chorismate (module M00022, partly present)
1) Phosphoenolpyruvate + D-Erythrose 4-phosphate => 2-Dehydro-3-deoxy-D-arabino-heptonate 7-phosphate. Phosphoenolpyruvate + D-Erythrose 4-phosphate + H2O <=> 2-Dehydro-3-deoxy-D-arabino-heptonate 7-phosphate + Orthophosphate (R01826, EC 2.5.1.54). Catalysed by 3-deoxy-7-phosphoheptulonate synthase: C269_05525.
2) 2-Dehydro-3-deoxy-D-arabino-heptonate 7-phosphate => 3-Dehydroquinate. 2-Dehydro-3-deoxy-D-arabino-heptonate 7-phosphate <=> 3-Dehydroquinate + Orthophosphate (R03083, EC 4.2.3.4). Catalysed by 3-dehydroquinate synthase: aroB (C269_05520).
3) 3-Dehydroquinate <=> 3-Dehydroshikimate. 3-Dehydroquinate <=> 3-Dehydroshikimate + H2O (R03084, EC 4.2.1.10). Catalysed by 3-dehydroquinate dehydratase I: C269_05490.
4) 3-Dehydroshikimate <=> Shikimate. Reaction R02413. No gene is listed for this step.
5) Shikimate => Shikimate 3-phosphate. ATP + Shikimate <=> ADP + Shikimate 3-phosphate (R02412, EC 2.7.1.71). Catalysed by shikimate kinase: C269_05500.
6) Shikimate 3-phosphate <=> 5-O-(1-Carboxyvinyl)-3-phosphoshikimate. Phosphoenolpyruvate + Shikimate 3-phosphate <=> Orthophosphate + 5-O-(1-Carboxyvinyl)-3-phosphoshikimate (R03460, EC 2.5.1.19). Catalysed by 3-phosphoshikimate 1-carboxyvinyltransferase: C269_05510.
7) 5-O-(1-Carboxyvinyl)-3-phosphoshikimate => Chorismate. 5-O-(1-Carboxyvinyl)-3-phosphoshikimate <=> Chorismate + Orthophosphate (R01714, EC 4.2.3.5). Catalysed by chorismate synthase: C269_05515.

Further reactions
N-(5-Phospho-D-ribosyl)anthranilate <=> 1-(2-Carboxyphenylamino)-1-deoxy-D-ribulose 5-phosphate (R03509, EC 5.3.1.24). Catalysed by phosphoribosylanthranilate isomerase: C269_04450.
Phenylpyruvate <=> L-Phenylalanine. L-Phenylalanine + 2-Oxoglutarate <=> Phenylpyruvate + L-Glutamate (R00694, EC 2.6.1.9). Catalysed by histidinol-phosphate aminotransferase: C269_03025.
Prephenate <=> 3-(4-Hydroxyphenyl)pyruvate. Prephenate + NAD+ <=> 3-(4-Hydroxyphenyl)pyruvate + CO2 + NADH + H+ (R01728, EC 1.3.1.12). Catalysed by prephenate dehydrogenase: C269_05505.
3-(4-Hydroxyphenyl)pyruvate <=> L-Tyrosine. L-Tyrosine + 2-Oxoglutarate <=> 3-(4-Hydroxyphenyl)pyruvate + L-Glutamate (R00734, EC 2.6.1.9). Catalysed by histidinol-phosphate aminotransferase: C269_03025.
